Organism: Eucalyptus grandis
Source: MapMan bin assignment (PLAZA 5.0)

Genes assigned to this bin (1):
- LOC104445809 (coatomer subunit delta)

MapMan bin: Vesicle trafficking > Golgi-ER retrograde trafficking > Coat protein I (COPI) coatomer machinery > coat protein complex > cargo adaptor F-subcomplex > subunit delta
Identifier: 22.2.1.1.4.3
Parent bin: Vesicle trafficking > Golgi-ER retrograde trafficking > Coat protein I (COPI) coatomer machinery > coat protein complex > cargo adaptor F-subcomplex
